Organism: Ceratophyllum demersum
Source: MapMan bin assignment (PLAZA 5.0)

Genes assigned to this bin (5):
CDE02G0497, CDE03G0425, CDE04G0115, CDE04G3681, CDE06G2635

MapMan bin: Protein biosynthesis > ribosome biogenesis > large ribosomal subunit (LSU) > LSU proteome > component RPL7
Identifier: 17.1.2.1.5
Parent bin: Protein biosynthesis > ribosome biogenesis > large ribosomal subunit (LSU) > LSU proteome
